Methylglyoxal degradation in Vibrio mimicus

Class: Secondary metabolite metabolism. Proteins placed by automatic annotation (unreviewed entries).

Sub-pathway: (R)-lactate from methylglyoxal
Step 1 of 2: lactoylglutathione lyase (EC 4.4.1.5). Genes: gloA (AL544_018265, A0A2J9V245)
  (R)-S-lactoylglutathione = methylglyoxal + glutathione [RHEA:19069]
Step 2 of 2: hydroxyacylglutathione hydrolase (EC 3.1.2.6). Genes: gloB (AL544_010265, A0A2J9UY29)
  an S-(2-hydroxyacyl)glutathione + H2O = a 2-hydroxy carboxylate + glutathione + H(+) [RHEA:21864]
